Amino Acid Metabolism in Gemella asaccharolytica KA00071
Subsystem of EMBL GEMs Gemella asaccharolytica KA00071, a genome-scale metabolic model of Gemella asaccharolytica KA00071. It holds 3 reactions and 2 genes.
The model file names no subsystems; reactions are grouped by the subsystem or pathway that their identifiers have in BiGG, VMH, KEGG or MetaCyc, so a group may be only a fragment of its pathway.

1. L-alanine dehydrogenase (ALAD_L), EC 1.4.1.1
   L-Alanine + H2O + Nicotinamide adenine dinucleotide -> H+ + Nicotinamide adenine dinucleotide - reduced + Ammonium + Pyruvate  (cytosol)
   Genes: WP_066129504.1

2. Pyridoxal-5-phosphate synthase (PLPS)
   Glyceraldehyde 3-phosphate + L-Glutamine + Alpha-D-Ribose 5-phosphate -> L-Glutamate + H+ + 3 H2O + Phosphate + Pyridoxal 5'-phosphate  (cytosol)

3. Ornithine transacetylase (ORNTAC), EC 2.3.1.35
   N2-Acetyl-L-ornithine + L-Glutamate <-> N-Acetyl-L-glutamate + Ornithine  (cytosol)
   Genes: WP_066129614.1

Genes: WP_066129504.1, WP_066129614.1